Glyoxylate and dicarboxylate metabolism in Paracoccus homiensis DSM 17862
Subsystem of EMBL GEMs Paracoccus homiensis DSM 17862, a genome-scale metabolic model of Paracoccus homiensis DSM 17862. It holds 3 reactions and 6 genes.
The model file names no subsystems; reactions are grouped by the subsystem or pathway that their identifiers have in BiGG, VMH, KEGG or MetaCyc, so a group may be only a fragment of its pathway.

reaction | equation | compartment | EC | gene rule | PMID
Glycolate oxidase | Glycolate + O2 → Glyoxylate + Hydrogen peroxide | cytosol | 1.1.3.15 | WP_090733912.1 and WP_090733913.1 and WP_090734061.1 | -
Glyoxylate oxidase | Glyoxylate + H2O + NAD+ → 2 H+ + NADH + Oxalate | cytosol | - | WP_090732609.1 or WP_090737431.1 | -
Glycine oxidase | Glycine + H2O + O2 → Glyoxylate + Hydrogen peroxide + Ammonium | cytosol | 1.4.3.19, 1.4.3.3 | WP_090731802.1 | -

Genes: WP_090732609.1, WP_090737431.1, WP_090733912.1, WP_090733913.1, WP_090734061.1, WP_090731802.1